Transport, Inner Membrane in Acuticoccus yangtzensis JL1095
Subsystem of EMBL GEMs Acuticoccus yangtzensis JL1095, a genome-scale metabolic model of Acuticoccus yangtzensis JL1095. It holds 121 reactions and 112 genes.
The model file names no subsystems; reactions are grouped by the subsystem or pathway that their identifiers have in BiGG, VMH, KEGG or MetaCyc, so a group may be only a fragment of its pathway.

1. 2-Acyl-sn-glycero-3-phosphoethanolamine (n-C12:0) transporter via facilitated diffusion (periplasm)
   2-Acyl-sn-glycero-3-phosphoethanolamine (n-C12:0) [periplasm] => 2-Acyl-sn-glycero-3-phosphoethanolamine (n-C12:0) [cytosol]

2. 2-Acyl-sn-glycero-3-phosphoethanolamine (n-C14:0) transporter via facilitated diffusion (periplasm)
   2-Acyl-sn-glycero-3-phosphoethanolamine (n-C14:0) [periplasm] => 2-Acyl-sn-glycero-3-phosphoethanolamine (n-C14:0) [cytosol]

3. 2-Acyl-sn-glycero-3-phosphoethanolamine (n-C14:1) transporter via facilitated diffusion (periplasm)
   2-Acyl-sn-glycero-3-phosphoethanolamine (n-C14:1) [periplasm] => 2-Acyl-sn-glycero-3-phosphoethanolamine (n-C14:1) [cytosol]

4. 2-Acyl-sn-glycero-3-phosphoethanolamine (n-C16:0) transporter via facilitated diffusion (periplasm)
   2-Acyl-sn-glycero-3-phosphoethanolamine (n-C16:0) [periplasm] => 2-Acyl-sn-glycero-3-phosphoethanolamine (n-C16:0) [cytosol]

5. 2-Acyl-sn-glycero-3-phosphoethanolamine (n-C16:1) transporter via facilitated diffusion (periplasm)
   2-Acyl-sn-glycero-3-phosphoethanolamine (n-C16:1) [periplasm] => 2-Acyl-sn-glycero-3-phosphoethanolamine (n-C16:1) [cytosol]

6. 2-Acyl-sn-glycero-3-phosphoethanolamine (n-C18:0) transporter via facilitated diffusion (periplasm)
   2-Acyl-sn-glycero-3-phosphoethanolamine (n-C18:0) [periplasm] => 2-Acyl-sn-glycero-3-phosphoethanolamine (n-C18:0) [cytosol]

7. 2-Acyl-sn-glycero-3-phosphoethanolamine (n-C18:1) transporter via facilitated diffusion (periplasm)
   2-Acyl-sn-glycero-3-phosphoethanolamine (n-C18:1) [periplasm] => 2-Acyl-sn-glycero-3-phosphoethanolamine (n-C18:1) [cytosol]

8. 2-Acyl-sn-glycero-3-phosphoglycerol (n-C12:0) transporter via facilitated diffusion (periplasm)
   2-Acyl-sn-glycero-3-phosphoglycerol (n-C12:0) [periplasm] => 2-Acyl-sn-glycero-3-phosphoglycerol (n-C12:0) [cytosol]

9. 2-Acyl-sn-glycero-3-phosphoglycerol (n-C14:0) transporter via facilitated diffusion (periplasm)
   2-Acyl-sn-glycero-3-phosphoglycerol (n-C14:0) [periplasm] => 2-Acyl-sn-glycero-3-phosphoglycerol (n-C14:0) [cytosol]

10. 2-Acyl-sn-glycero-3-phosphoglycerol (n-C14:1) transporter via facilitated diffusion (periplasm)
   2-Acyl-sn-glycero-3-phosphoglycerol (n-C14:1) [periplasm] => 2-Acyl-sn-glycero-3-phosphoglycerol (n-C14:1) [cytosol]

11. 2-Acyl-sn-glycero-3-phosphoglycerol (n-C16:0) transporter via facilitated diffusion (periplasm)
   2-Acyl-sn-glycero-3-phosphoglycerol (n-C16:0) [periplasm] => 2-Acyl-sn-glycero-3-phosphoglycerol (n-C16:0) [cytosol]

12. 2-Acyl-sn-glycero-3-phosphoglycerol (n-C16:1) transporter via facilitated diffusion (periplasm)
   2-Acyl-sn-glycero-3-phosphoglycerol (n-C16:1) [periplasm] => 2-Acyl-sn-glycero-3-phosphoglycerol (n-C16:1) [cytosol]

13. 2-Acyl-sn-glycero-3-phosphoglycerol (n-C18:0) transporter via facilitated diffusion (periplasm)
   2-Acyl-sn-glycero-3-phosphoglycerol (n-C18:0) [periplasm] => 2-Acyl-sn-glycero-3-phosphoglycerol (n-C18:0) [cytosol]

14. 2-Acyl-sn-glycero-3-phosphoglycerol (n-C18:1) transporter via facilitated diffusion (periplasm)
   2-Acyl-sn-glycero-3-phosphoglycerol (n-C18:1) [periplasm] => 2-Acyl-sn-glycero-3-phosphoglycerol (n-C18:1) [cytosol]

15. 2DHGLCNkt tpp
   H+ [periplasm] + 2-Dehydro-D-gluconate [periplasm] => H+ [cytosol] + 2-Dehydro-D-gluconate [cytosol]

16. H+/Isovalerate symport (periplasm)
   H+ [periplasm] + 3-Methylbutanoic acid [periplasm] => H+ [cytosol] + 3-Methylbutanoic acid [cytosol]
   Genes: WP_075222834.1

17. Na+/Isovalerate symport (periplasm)
   Sodium [periplasm] + 3-Methylbutanoic acid [periplasm] => Sodium [cytosol] + 3-Methylbutanoic acid [cytosol]
   Genes: WP_075222834.1

18. 4-hydroxybenzoaldehyde transport in via proton symport  (periplasm)
   H+ [periplasm] + 4-Hydroxybenzaldehyde [periplasm] => H+ [cytosol] + 4-Hydroxybenzaldehyde [cytosol]

19. 4 hydroxyphenylacetate transport in via proton symport periplasm
   H+ [periplasm] + 4-Hydroxyphenylacetate [periplasm] => H+ [cytosol] + 4-Hydroxyphenylacetate [cytosol]
   Genes: WP_075221238.1 or WP_083660113.1

20. Acetate reversible transport via proton symport (periplasm)
   Acetate [periplasm] + H+ [periplasm] <=> Acetate [cytosol] + H+ [cytosol]
   Genes: WP_075222834.1

21. Na+/Acetate symport (periplasm)
   Acetate [periplasm] + Sodium [periplasm] <=> Acetate [cytosol] + Sodium [cytosol]
   Genes: WP_075222834.1

22. D-alanyl-D-alanine (DalaDala) transport via ABC system (periplasm)
   ATP [cytosol] + H2O [cytosol] + D-Alanyl-D-alanine [periplasm] => ADP [cytosol] + D-Alanyl-D-alanine [cytosol] + H+ [cytosol] + Phosphate [cytosol]
   Genes: (WP_075219917.1 and WP_075221704.1 and WP_075222145.1 and WP_075222146.1 and WP_075222147.1) or (WP_075219917.1 and WP_075221704.1 and WP_075222145.1 and WP_075222146.1 and WP_083660215.1) or (WP_075220139.1 and WP_075221704.1 and WP_075222145.1 and WP_075222146.1 and WP_075222147.1) or (WP_075220466.1 and WP_075220467.1 and WP_075220468.1 and WP_075220469.1 and WP_075222798.1) or (WP_075220466.1 and WP_075220467.1 and WP_075220469.1 and WP_075220633.1 and WP_075222798.1)

23. L-arginine transport via ABC system (periplasm), EC 3.6.3.21
   ATP [cytosol] + H2O [cytosol] + L-Arginine [periplasm] => ADP [cytosol] + L-Arginine [cytosol] + H+ [cytosol] + Phosphate [cytosol]
   Genes: WP_075219231.1 and WP_075219232.1 and WP_075219233.1 and WP_075219234.1

24. Arginine/agmatine antiport (periplasm)
   Agmatine [cytosol] + L-Arginine [periplasm] <=> L-Arginine [cytosol] + Agmatine [periplasm]

25. Arsenite transporter via sodium antiport (periplasm)
   Arsenite [cytosol] + Sodium [periplasm] => Sodium [cytosol] + Arsenite [periplasm]
   Genes: WP_075220835.1

26. L-aspartate transport via ABC system (periplasm), EC 3.6.3.21
   ATP [cytosol] + H2O [cytosol] + L-Aspartate [periplasm] => ADP [cytosol] + L-Aspartate [cytosol] + H+ [cytosol] + Phosphate [cytosol]
   Genes: WP_075219231.1 and WP_075219232.1 and WP_075219233.1 and WP_075219234.1

27. Butyrate transport via proton symport, reversible (periplasm)
   Butyrate (n-C4:0) [periplasm] + H+ [periplasm] <=> Butyrate (n-C4:0) [cytosol] + H+ [cytosol]
   Genes: WP_075222834.1

28. Butyrate transport via sodium symport (periplasm)
   Butyrate (n-C4:0) [periplasm] + Sodium [periplasm] => Butyrate (n-C4:0) [cytosol] + Sodium [cytosol]
   Genes: WP_075222834.1

29. Benzaldehyde transport in via proton symport (periplasm)
   H+ [periplasm] + Benzaldehyde [periplasm] => H+ [cytosol] + Benzaldehyde [cytosol]

30. L-Cysteinylglycine (Cys-Gly) transport via ABC system (periplasm)
   ATP [cytosol] + H2O [cytosol] + Cys-Gly [periplasm] => ADP [cytosol] + Cys-Gly [cytosol] + H+ [cytosol] + Phosphate [cytosol]
   Genes: (WP_075220466.1 and WP_075220467.1 and WP_075220468.1 and WP_075220469.1 and WP_075222798.1) or (WP_075220466.1 and WP_075220467.1 and WP_075220469.1 and WP_075220633.1 and WP_075222798.1)

31. CO2 transporter via diffusion (periplasm)
   CO2 [periplasm] <=> CO2 [cytosol]
   Genes: none (spontaneous)

32. D-carnitine transport via ABC system (periplasm)
   ATP [cytosol] + H2O [cytosol] + D-Carnitine [periplasm] => ADP [cytosol] + D-Carnitine [cytosol] + H+ [cytosol] + Phosphate [cytosol]
   Genes: WP_075222662.1 and WP_075222663.1 and WP_083551430.1

33. D-carnitine outward transport (H+ antiport)
   D-Carnitine [periplasm] + H+ [periplasm] <=> D-Carnitine [cytosol] + H+ [cytosol]

34. Chromate transport via ABC system (periplasm)
   ATP [cytosol] + H2O [cytosol] + Chromate [periplasm] => ADP [cytosol] + H+ [cytosol] + Phosphate [cytosol] + Chromate [cytosol]
   Genes: WP_075222497.1 and WP_075222498.1 and WP_075222499.1 and WP_075222593.1

35. D-alanine transport in via proton symport (periplasm)
   D-Alanine [periplasm] + H+ [periplasm] => D-Alanine [cytosol] + H+ [cytosol]

36. 1-deoxy-d-xyluose transport
   H+ [periplasm] + 1-deoxy-D-xylulose [periplasm] => 1-deoxy-D-xylulose [cytosol] + H+ [cytosol]

37. Ethanol reversible transport via diffusion (periplasm)
   Ethanol [periplasm] <=> Ethanol [cytosol]
   Genes: none (spontaneous)

38. Fatty-acid--CoA ligase (isobutanoate transport via vectoral Co-A coupling)
   ATP [cytosol] + CoA [cytosol] + H+ [periplasm] + Isobutyrate [periplasm] => AMP [cytosol] + H+ [cytosol] + Diphosphate [cytosol] + Isobutyryl-CoA [cytosol]

39. Enterochelin transport2 via ABC system periplasm
   ATP [cytosol] + Enterochelin [cytosol] + H2O [cytosol] => ADP [cytosol] + H+ [cytosol] + Phosphate [cytosol] + Enterochelin [periplasm]
   Genes: WP_075220535.1

40. D-galacturonate transport via proton symport, reversible (periplasm)
   D-Galacturonate [periplasm] + H+ [periplasm] <=> D-Galacturonate [cytosol] + H+ [cytosol]
   Genes: WP_083659993.1

41. D-gluconate transport via proton symport, reversible (periplasm)
   D-Gluconate [periplasm] + H+ [periplasm] <=> D-Gluconate [cytosol] + H+ [cytosol]

42. D-glucuronate transport via proton symport, reversible (periplasm)
   D-Glucuronate [periplasm] + H+ [periplasm] <=> D-Glucuronate [cytosol] + H+ [cytosol]
   Genes: WP_083659993.1

43. L-glutamate transport via ABC system (periplasm), EC 3.6.3.21
   ATP [cytosol] + H2O [cytosol] + L-Glutamate [periplasm] => ADP [cytosol] + L-Glutamate [cytosol] + H+ [cytosol] + Phosphate [cytosol]
   Genes: WP_075219231.1 and WP_075219232.1 and WP_075219233.1 and WP_075219234.1

44. Sn-Glycerol 3-phosphate transport via ABC system (periplasm), EC 3.6.3.20
   ATP [cytosol] + H2O [cytosol] + Glycerol 3-phosphate [periplasm] => ADP [cytosol] + Glycerol 3-phosphate [cytosol] + H+ [cytosol] + Phosphate [cytosol]

45. Glycerol transport via channel (periplasm)
   Glycerol [cytosol] <=> Glycerol [periplasm]
   Genes: none (spontaneous)

46. H2O transport via diffusion (periplasm)
   H2O [periplasm] <=> H2O [cytosol]
   Genes: none (spontaneous)

47. Hexanoate transport via proton symport, reversible (periplasm)
   H+ [periplasm] + Hexanoate (n-C6:0) [periplasm] <=> H+ [cytosol] + Hexanoate (n-C6:0) [cytosol]

48. L-histidine transport via ABC system (periplasm), EC 3.6.3.21
   ATP [cytosol] + H2O [cytosol] + L-Histidine [periplasm] => ADP [cytosol] + H+ [cytosol] + L-Histidine [cytosol] + Phosphate [cytosol]
   Genes: (WP_075219231.1 and WP_075219232.1 and WP_075219233.1 and WP_075219234.1) or (WP_075220274.1 and WP_075220276.1 and WP_075220277.1 and WP_075220732.1 and WP_075220733.1)

49. L-isoleucine transport via ABC system (periplasm)
   ATP [cytosol] + H2O [cytosol] + L-Isoleucine [periplasm] => ADP [cytosol] + H+ [cytosol] + L-Isoleucine [cytosol] + Phosphate [cytosol]
   Genes: (WP_075219231.1 and WP_075219232.1 and WP_075219233.1 and WP_075219234.1) or (WP_075219254.1 and WP_075219256.1 and WP_075221141.1 and WP_075221142.1 and WP_075222805.1) or (WP_075219415.1 and WP_075220596.1 and WP_075222105.1 and WP_083547840.1 and WP_083550706.1) or (WP_075220252.1 and WP_075220253.1 and WP_075220481.1 and WP_075220596.1 and WP_075220733.1) or (WP_075220253.1 and WP_075220481.1 and WP_075220595.1 and WP_075220596.1 and WP_075220733.1) or (WP_075220253.1 and WP_075220595.1 and WP_075220596.1 and WP_075220733.1 and WP_075221141.1) or (WP_075220253.1 and WP_075220595.1 and WP_075220596.1 and WP_083547840.1 and WP_083660171.1) or (WP_075220595.1 and WP_075220597.1 and WP_075221471.1 and WP_083547840.1 and WP_083660603.1)

50. KDO(2)-lipid IV A transport via ABC system (periplasm)
   ATP [cytosol] + H2O [cytosol] + KDO(2)-lipid IV(A) [cytosol] => ADP [cytosol] + H+ [cytosol] + Phosphate [cytosol] + KDO(2)-lipid IV(A) [periplasm]
   Genes: WP_075220991.1 or WP_075221521.1 or WP_083660015.1

51. Lactose transport via proton aniport (periplasm)
   Lactose [cytosol] + H+ [periplasm] => H+ [cytosol] + Lactose [periplasm]
   Genes: WP_075220133.1 or WP_075221036.1

52. L-leucine transport via ABC system (periplasm)
   ATP [cytosol] + H2O [cytosol] + L-Leucine [periplasm] => ADP [cytosol] + H+ [cytosol] + L-Leucine [cytosol] + Phosphate [cytosol]
   Genes: (WP_075219231.1 and WP_075219232.1 and WP_075219233.1 and WP_075219234.1) or (WP_075220595.1 and WP_075220596.1 and WP_083547840.1 and WP_083660171.1) or (WP_075219254.1 and WP_075219256.1 and WP_075221141.1 and WP_075221142.1 and WP_075222805.1) or (WP_075219415.1 and WP_075220596.1 and WP_075222105.1 and WP_083547840.1 and WP_083550706.1) or (WP_075220252.1 and WP_075220253.1 and WP_075220481.1 and WP_075220596.1 and WP_075220733.1) or (WP_075220253.1 and WP_075220481.1 and WP_075220595.1 and WP_075220596.1 and WP_075220733.1) or (WP_075220253.1 and WP_075220595.1 and WP_075220596.1 and WP_075220733.1 and WP_075221141.1) or (WP_075220253.1 and WP_075220595.1 and WP_075220596.1 and WP_083547840.1 and WP_083660171.1) or (WP_075220274.1 and WP_075220276.1 and WP_075220277.1 and WP_075220732.1 and WP_075220733.1) or (WP_075220595.1 and WP_075220597.1 and WP_075221471.1 and WP_083547840.1 and WP_083660603.1)

53. Methanol reversible transport via diffusion (periplasm)
   Methanol [periplasm] <=> Methanol [cytosol]
   Genes: none (spontaneous)

54. L-methionine transport via ABC system (periplasm)
   ATP [cytosol] + H2O [cytosol] + L-Methionine [periplasm] => ADP [cytosol] + H+ [cytosol] + L-Methionine [cytosol] + Phosphate [cytosol]
   Genes: WP_075219231.1 and WP_075219232.1 and WP_075219233.1 and WP_075219234.1

55. Nitrate transport via ABC system (periplasm), EC 3.6.3.26
   ATP [cytosol] + H2O [cytosol] + Nitrate [periplasm] => ADP [cytosol] + H+ [cytosol] + Nitrate [cytosol] + Phosphate [cytosol]
   Genes: WP_075222555.1 and WP_075222688.1 and WP_083551710.1

56. Oxalate:Formate antiporter (periplasm)
   Formate [cytosol] + Oxalate [periplasm] <=> Oxalate [cytosol] + Formate [periplasm]

57. Phosphatidate transport via ABC system (n-C12:0, periplasm)
   ATP [cytosol] + H2O [cytosol] + 1,2-didodecanoyl-sn-glycerol 3-phosphate [cytosol] => ADP [cytosol] + H+ [cytosol] + Phosphate [cytosol] + 1,2-didodecanoyl-sn-glycerol 3-phosphate [periplasm]
   Genes: WP_075220991.1 or WP_075221521.1 or WP_083660015.1

58. Phosphatidate transport via ABC system (n-C14:0, periplasm)
   ATP [cytosol] + H2O [cytosol] + 1,2-ditetradecanoyl-sn-glycerol 3-phosphate [cytosol] => ADP [cytosol] + H+ [cytosol] + Phosphate [cytosol] + 1,2-ditetradecanoyl-sn-glycerol 3-phosphate [periplasm]
   Genes: WP_075220991.1 or WP_075221521.1 or WP_083660015.1

59. Phosphatidate transport via ABC system (n-C14:1, periplasm)
   ATP [cytosol] + H2O [cytosol] + 1,2-ditetradec-7-enoyl-sn-glycerol 3-phosphate [cytosol] => ADP [cytosol] + H+ [cytosol] + Phosphate [cytosol] + 1,2-ditetradec-7-enoyl-sn-glycerol 3-phosphate [periplasm]
   Genes: WP_075220991.1 or WP_075221521.1 or WP_083660015.1

60. Phosphatidate transport via ABC system (n-C16:0, periplasm)
   ATP [cytosol] + H2O [cytosol] + 1,2-dihexadecanoyl-sn-glycerol 3-phosphate [cytosol] => ADP [cytosol] + H+ [cytosol] + Phosphate [cytosol] + 1,2-dihexadecanoyl-sn-glycerol 3-phosphate [periplasm]
   Genes: WP_075220991.1 or WP_075221521.1 or WP_083660015.1

61. Phosphatidate transport via ABC system (n-C16:1, periplasm)
   ATP [cytosol] + H2O [cytosol] + 1,2-dihexadec-9-enoyl-sn-glycerol 3-phosphate [cytosol] => ADP [cytosol] + H+ [cytosol] + Phosphate [cytosol] + 1,2-dihexadec-9-enoyl-sn-glycerol 3-phosphate [periplasm]
   Genes: WP_075220991.1 or WP_075221521.1 or WP_083660015.1

62. Phosphatidate transport via ABC system (n-C18:0, periplasm)
   ATP [cytosol] + H2O [cytosol] + 1,2-dioctadecanoyl-sn-glycerol 3-phosphate [cytosol] => ADP [cytosol] + H+ [cytosol] + Phosphate [cytosol] + 1,2-dioctadecanoyl-sn-glycerol 3-phosphate [periplasm]
   Genes: WP_075220991.1 or WP_075221521.1 or WP_083660015.1

63. Phosphatidate transport via ABC system (n-C18:1, periplasm)
   ATP [cytosol] + H2O [cytosol] + 1,2-dioctadec-11-enoyl-sn-glycerol 3-phosphate [cytosol] => ADP [cytosol] + H+ [cytosol] + Phosphate [cytosol] + 1,2-dioctadec-11-enoyl-sn-glycerol 3-phosphate [periplasm]
   Genes: WP_075220991.1 or WP_075221521.1 or WP_083660015.1

64. Phenylacetic acid transport via sodium symport MSF
   Sodium [periplasm] + Phenylacetic acid [periplasm] <=> Sodium [cytosol] + Phenylacetic acid [cytosol]

65. Phosphatidylethanolamine transport via ABC system (n-C12:0, periplasm)
   ATP [cytosol] + H2O [cytosol] + Phosphatidylethanolamine (didodecanoyl, n-C12:0) [cytosol] => ADP [cytosol] + H+ [cytosol] + Phosphate [cytosol] + Phosphatidylethanolamine (didodecanoyl, n-C12:0) [periplasm]
   Genes: WP_075220991.1 or WP_075221521.1 or WP_083660015.1

66. Phosphatidylethanolamine transport via ABC system (n-C14:0, periplasm)
   ATP [cytosol] + H2O [cytosol] + Phosphatidylethanolamine (ditetradecanoyl, n-C14:0) [cytosol] => ADP [cytosol] + H+ [cytosol] + Phosphate [cytosol] + Phosphatidylethanolamine (ditetradecanoyl, n-C14:0) [periplasm]
   Genes: WP_075220991.1 or WP_075221521.1 or WP_083660015.1

67. Phosphatidylethanolamine transport via ABC system (n-C14:1, periplasm)
   ATP [cytosol] + H2O [cytosol] + Phosphatidylethanolamine (ditetradec-7-enoyl, n-C14:1) [cytosol] => ADP [cytosol] + H+ [cytosol] + Phosphate [cytosol] + Phosphatidylethanolamine (ditetradec-7-enoyl, n-C14:1) [periplasm]
   Genes: WP_075220991.1 or WP_075221521.1 or WP_083660015.1

68. Phosphatidylethanolamine transport via ABC system (n-C16:0, periplasm)
   ATP [cytosol] + H2O [cytosol] + Phosphatidylethanolamine (dihexadecanoyl, n-C16:0) [cytosol] => ADP [cytosol] + H+ [cytosol] + Phosphate [cytosol] + Phosphatidylethanolamine (dihexadecanoyl, n-C16:0) [periplasm]
   Genes: WP_075220991.1 or WP_075221521.1 or WP_083660015.1

69. Phosphatidylethanolamine transport via ABC system (n-C16:1, periplasm)
   ATP [cytosol] + H2O [cytosol] + Phosphatidylethanolamine (dihexadec-9enoyl, n-C16:1) [cytosol] => ADP [cytosol] + H+ [cytosol] + Phosphate [cytosol] + Phosphatidylethanolamine (dihexadec-9enoyl, n-C16:1) [periplasm]
   Genes: WP_075220991.1 or WP_075221521.1 or WP_083660015.1

70. Phosphatidylethanolamine transport via ABC system (n-C18:0, periplasm)
   ATP [cytosol] + H2O [cytosol] + Phosphatidylethanolamine (dioctadecanoyl, n-C18:0) [cytosol] => ADP [cytosol] + H+ [cytosol] + Phosphate [cytosol] + Phosphatidylethanolamine (dioctadecanoyl, n-C18:0) [periplasm]
   Genes: WP_075220991.1 or WP_075221521.1 or WP_083660015.1

71. Phosphatidylethanolamine transport via ABC system (n-C18:1, periplasm)
   ATP [cytosol] + H2O [cytosol] + Phosphatidylethanolamine (dioctadec-11-enoyl, n-C18:1) [cytosol] => ADP [cytosol] + H+ [cytosol] + Phosphate [cytosol] + Phosphatidylethanolamine (dioctadec-11-enoyl, n-C18:1) [periplasm]
   Genes: WP_075220991.1 or WP_075221521.1 or WP_083660015.1

72. Phosphatidylglycerol transport via ABC system (n-C12:0, periplasm)
   ATP [cytosol] + H2O [cytosol] + Phosphatidylglycerol (didodecanoyl, n-C12:0) [cytosol] => ADP [cytosol] + H+ [cytosol] + Phosphate [cytosol] + Phosphatidylglycerol (didodecanoyl, n-C12:0) [periplasm]
   Genes: WP_075220991.1 or WP_075221521.1 or WP_083660015.1

73. Phosphatidylglycerol transport via ABC system (n-C14:0, periplasm)
   ATP [cytosol] + H2O [cytosol] + Phosphatidylglycerol (ditetradecanoyl, n-C14:0) [cytosol] => ADP [cytosol] + H+ [cytosol] + Phosphate [cytosol] + Phosphatidylglycerol (ditetradecanoyl, n-C14:0) [periplasm]
   Genes: WP_075220991.1 or WP_075221521.1 or WP_083660015.1

74. Phosphatidylglycerol transport via ABC system (n-C14:1, periplasm)
   ATP [cytosol] + H2O [cytosol] + Phosphatidylglycerol (ditetradec-7-enoyl, n-C14:1) [cytosol] => ADP [cytosol] + H+ [cytosol] + Phosphate [cytosol] + Phosphatidylglycerol (ditetradec-7-enoyl, n-C14:1) [periplasm]
   Genes: WP_075220991.1 or WP_075221521.1 or WP_083660015.1

75. Phosphatidylglycerol transport via ABC system (n-C16:0, periplasm)
   ATP [cytosol] + H2O [cytosol] + Phosphatidylglycerol (dihexadecanoyl, n-C16:0) [cytosol] => ADP [cytosol] + H+ [cytosol] + Phosphate [cytosol] + Phosphatidylglycerol (dihexadecanoyl, n-C16:0) [periplasm]
   Genes: WP_075220991.1 or WP_075221521.1 or WP_083660015.1

76. Phosphatidylglycerol transport via ABC system (n-C16:1, periplasm)
   ATP [cytosol] + H2O [cytosol] + Phosphatidylglycerol (dihexadec-9-enoyl, n-C16:1) [cytosol] => ADP [cytosol] + H+ [cytosol] + Phosphate [cytosol] + Phosphatidylglycerol (dihexadec-9-enoyl, n-C16:1) [periplasm]
   Genes: WP_075220991.1 or WP_075221521.1 or WP_083660015.1

77. Phosphatidylglycerol transport via ABC system (n-C18:0, periplasm)
   ATP [cytosol] + H2O [cytosol] + Phosphatidylglycerol (dioctadecanoyl, n-C18:0) [cytosol] => ADP [cytosol] + H+ [cytosol] + Phosphate [cytosol] + Phosphatidylglycerol (dioctadecanoyl, n-C18:0) [periplasm]
   Genes: WP_075220991.1 or WP_075221521.1 or WP_083660015.1

78. Phosphatidylglycerol transport via ABC system (n-C18:1, periplasm)
   ATP [cytosol] + H2O [cytosol] + Phosphatidylglycerol (dioctadec-11-enoyl, n-C18:1) [cytosol] => ADP [cytosol] + H+ [cytosol] + Phosphate [cytosol] + Phosphatidylglycerol (dioctadec-11-enoyl, n-C18:1) [periplasm]
   Genes: WP_075220991.1 or WP_075221521.1 or WP_083660015.1

79. Phosphatidylglycerophosphate transport via ABC system (n-C12:0, periplasm)
   ATP [cytosol] + H2O [cytosol] + Phosphatidylglycerophosphate (didodecanoyl, n-C12:0) [cytosol] => ADP [cytosol] + H+ [cytosol] + Phosphate [cytosol] + Phosphatidylglycerophosphate (didodecanoyl, n-C12:0) [periplasm]
   Genes: WP_075220991.1 or WP_075221521.1 or WP_083660015.1

80. Phosphatidylglycerophosphate transport via ABC system (n-C14:0, periplasm)
   ATP [cytosol] + H2O [cytosol] + Phosphatidylglycerophosphate (ditetradecanoyl, n-C14:0) [cytosol] => ADP [cytosol] + H+ [cytosol] + Phosphate [cytosol] + Phosphatidylglycerophosphate (ditetradecanoyl, n-C14:0) [periplasm]
   Genes: WP_075220991.1 or WP_075221521.1 or WP_083660015.1

81. Phosphatidylglycerophosphate transport via ABC system (n-C14:1, periplasm)
   ATP [cytosol] + H2O [cytosol] + Phosphatidylglycerophosphate (ditetradec-7-enoyl, n-C14:1) [cytosol] => ADP [cytosol] + H+ [cytosol] + Phosphate [cytosol] + Phosphatidylglycerophosphate (ditetradec-7-enoyl, n-C14:1) [periplasm]
   Genes: WP_075220991.1 or WP_075221521.1 or WP_083660015.1

82. Phosphatidylglycerophosphate transport via ABC system (n-C16:0, periplasm)
   ATP [cytosol] + H2O [cytosol] + Phosphatidylglycerophosphate (dihexadecanoyl, n-C16:0) [cytosol] => ADP [cytosol] + H+ [cytosol] + Phosphate [cytosol] + Phosphatidylglycerophosphate (dihexadecanoyl, n-C16:0) [periplasm]
   Genes: WP_075220991.1 or WP_075221521.1 or WP_083660015.1

83. Phosphatidylglycerophosphate transport via ABC system (n-C16:1, periplasm)
   ATP [cytosol] + H2O [cytosol] + Phosphatidylglycerophosphate (dihexadec-9-enoyl, n-C16:1) [cytosol] => ADP [cytosol] + H+ [cytosol] + Phosphate [cytosol] + Phosphatidylglycerophosphate (dihexadec-9-enoyl, n-C16:1) [periplasm]
   Genes: WP_075220991.1 or WP_075221521.1 or WP_083660015.1

84. Phosphatidylglycerophosphate transport via ABC system (n-C18:0, periplasm)
   ATP [cytosol] + H2O [cytosol] + Phosphatidylglycerophosphate (dioctadecanoyl, n-C18:0) [cytosol] => ADP [cytosol] + H+ [cytosol] + Phosphate [cytosol] + Phosphatidylglycerophosphate (dioctadecanoyl, n-C18:0) [periplasm]
   Genes: WP_075220991.1 or WP_075221521.1 or WP_083660015.1

85. Phosphatidylglycerophosphate transport via ABC system (n-C18:1, periplasm)
   ATP [cytosol] + H2O [cytosol] + Phosphatidylglycerophosphate (dioctadec-11-enoyl, n-C18:1) [cytosol] => ADP [cytosol] + H+ [cytosol] + Phosphate [cytosol] + Phosphatidylglycerophosphate (dioctadec-11-enoyl, n-C18:1) [periplasm]
   Genes: WP_075220991.1 or WP_075221521.1 or WP_083660015.1

86. Inorganic diphosphatase (one proton translocation) (periplasm), EC 3.6.1.1
   H2O [cytosol] + Diphosphate [cytosol] => 2 Phosphate [cytosol] + H+ [periplasm]
   Genes: WP_075220953.1

87. H+/Propionate symporter (periplasm)
   H+ [periplasm] + Propionate (n-C3:0) [periplasm] => H+ [cytosol] + Propionate (n-C3:0) [cytosol]
   Genes: WP_075222834.1

88. Na+/Propionate symporter (periplasm)
   Sodium [periplasm] + Propionate (n-C3:0) [periplasm] => Sodium [cytosol] + Propionate (n-C3:0) [cytosol]
   Genes: WP_075222834.1

89. L-proline transport via ABC system (periplasm)
   ATP [cytosol] + H2O [cytosol] + L-Proline [periplasm] => ADP [cytosol] + H+ [cytosol] + Phosphate [cytosol] + L-Proline [cytosol]
   Genes: (WP_075219698.1 and WP_083660048.1) or (WP_075222662.1 and WP_075222663.1 and WP_083551430.1) or (WP_075219231.1 and WP_075219232.1 and WP_075219233.1 and WP_075219234.1) or (WP_075220274.1 and WP_075220276.1 and WP_075220277.1 and WP_075220732.1 and WP_075220733.1)

90. L-Prolinylglycine (Pro-Gly) transport via ABC system (periplasm)
   ATP [cytosol] + H2O [cytosol] + L-Prolinylglycine [periplasm] => ADP [cytosol] + H+ [cytosol] + Phosphate [cytosol] + L-Prolinylglycine [cytosol]
   Genes: (WP_075220466.1 and WP_075220467.1 and WP_075220468.1 and WP_075220469.1 and WP_075222798.1) or (WP_075220466.1 and WP_075220467.1 and WP_075220469.1 and WP_075220633.1 and WP_075222798.1)

91. Putrescine transport via ABC system (periplasm), EC 3.6.3.31
   ATP [cytosol] + H2O [cytosol] + Putrescine [periplasm] => ADP [cytosol] + H+ [cytosol] + Phosphate [cytosol] + Putrescine [cytosol]
   Genes: WP_075222156.1 or (WP_075219640.1 and WP_075220561.1 and WP_075221885.1 and WP_083660286.1) or (WP_075219640.1 and WP_075221840.1 and WP_083659991.1 and WP_083660286.1) or (WP_075219640.1 and WP_075221885.1 and WP_083659991.1 and WP_083660286.1) or (WP_075220019.1 and WP_075220020.1 and WP_075220022.1 and WP_083549903.1)

92. Pyruvate reversible transport via proton symport (periplasm)
   H+ [periplasm] + Pyruvate [periplasm] <=> H+ [cytosol] + Pyruvate [cytosol]
   Genes: WP_075222834.1

93. Pyruvate transport via sodium symport
   Sodium [periplasm] + Pyruvate [periplasm] => Sodium [cytosol] + Pyruvate [cytosol]
   Genes: WP_075222834.1

94. D-ribose transport via ABC system (periplasm), EC 3.6.3.17
   ATP [cytosol] + H2O [cytosol] + D-Ribose [periplasm] => ADP [cytosol] + H+ [cytosol] + Phosphate [cytosol] + D-Ribose [cytosol]
   Genes: WP_075222612.1 or (WP_075219546.1 and WP_075221841.1 and WP_075222613.1) or (WP_075221841.1 and WP_075222613.1 and WP_083660026.1)

95. Salmochelin S4 transport via ABC system periplasm
   ATP [cytosol] + H2O [cytosol] + Salmochelin-S4 [cytosol] => ADP [cytosol] + H+ [cytosol] + Phosphate [cytosol] + Salmochelin-S4 [periplasm]
   Genes: WP_075220535.1

96. Sulfite transport via ABC system (periplasm)
   ATP [cytosol] + H2O [cytosol] + Sulfite [periplasm] => ADP [cytosol] + H+ [cytosol] + Phosphate [cytosol] + Sulfite [cytosol]
   Genes: WP_075222497.1 and WP_075222498.1 and WP_075222499.1 and WP_075222593.1

97. Taurine transport via ABC system (periplasm), EC 3.6.3.36
   ATP [cytosol] + H2O [cytosol] + Taurine [periplasm] => ADP [cytosol] + H+ [cytosol] + Phosphate [cytosol] + Taurine [cytosol]
   Genes: (WP_075219130.1 and WP_075219582.1 and WP_083659982.1) or (WP_075219583.1 and WP_075220941.1 and WP_075220942.1)

98. L-threonine transport via ABC system (periplasm)
   ATP [cytosol] + H2O [cytosol] + L-Threonine [periplasm] => ADP [cytosol] + H+ [cytosol] + Phosphate [cytosol] + L-Threonine [cytosol]
   Genes: (WP_075220252.1 and WP_075220253.1 and WP_075220481.1 and WP_075220596.1 and WP_075220733.1) or (WP_075220253.1 and WP_075220481.1 and WP_075220595.1 and WP_075220596.1 and WP_075220733.1) or (WP_075220253.1 and WP_075220595.1 and WP_075220596.1 and WP_075220733.1 and WP_075221141.1) or (WP_075220253.1 and WP_075220595.1 and WP_075220596.1 and WP_083547840.1 and WP_083660171.1) or (WP_075220595.1 and WP_075220597.1 and WP_075221471.1 and WP_083547840.1 and WP_083660603.1)

99. L-threonine reversible transport via proton symport (periplasm)
   H+ [periplasm] + L-Threonine [periplasm] <=> H+ [cytosol] + L-Threonine [cytosol]

100. UHBZ1t LPAREN pp RPAREN
   H+ [periplasm] + 4-Hydroxybenzoate [periplasm] <=> 4-Hydroxybenzoate [cytosol] + H+ [cytosol]

101. L-valine transport via ABC system (periplasm)
   ATP [cytosol] + H2O [cytosol] + L-Valine [periplasm] => ADP [cytosol] + H+ [cytosol] + Phosphate [cytosol] + L-Valine [cytosol]
   Genes: (WP_075219231.1 and WP_075219232.1 and WP_075219233.1 and WP_075219234.1) or (WP_075219254.1 and WP_075219256.1 and WP_075221141.1 and WP_075221142.1 and WP_075222805.1) or (WP_075219415.1 and WP_075220596.1 and WP_075222105.1 and WP_083547840.1 and WP_083550706.1) or (WP_075220252.1 and WP_075220253.1 and WP_075220481.1 and WP_075220596.1 and WP_075220733.1) or (WP_075220253.1 and WP_075220481.1 and WP_075220595.1 and WP_075220596.1 and WP_075220733.1) or (WP_075220253.1 and WP_075220595.1 and WP_075220596.1 and WP_075220733.1 and WP_075221141.1) or (WP_075220253.1 and WP_075220595.1 and WP_075220596.1 and WP_083547840.1 and WP_083660171.1) or (WP_075220595.1 and WP_075220597.1 and WP_075221471.1 and WP_083547840.1 and WP_083660603.1)

102. D-xylose transport via ABC system (periplasm)
   ATP [cytosol] + H2O [cytosol] + D-Xylose [periplasm] => ADP [cytosol] + H+ [cytosol] + Phosphate [cytosol] + D-Xylose [cytosol]
   Genes: (WP_075220376.1 and WP_075220377.1 and WP_083548916.1) or (WP_075220377.1 and WP_075221832.1 and WP_083548916.1)

103. L-xylulose transport in via proton symport (periplasm)
   H+ [periplasm] + L-Xylulose [periplasm] => H+ [cytosol] + L-Xylulose [cytosol]
   Genes: WP_075220135.1 and WP_075220434.1 and WP_075223002.1

104. L-arabinose transport via proton symport (periplasm)
   L-Arabinose [periplasm] + H+ [periplasm] <=> L-Arabinose [cytosol] + H+ [cytosol]
   Genes: WP_075220444.1

105. L-arabinose transport via proton antiport (periplasm)
   L-Arabinose [cytosol] + H+ [periplasm] => H+ [cytosol] + L-Arabinose [periplasm]
   Genes: WP_075220133.1 or WP_075221036.1

106. Arsenate reversible transport via symport (periplasm)
   H+ [periplasm] + Arsenate [periplasm] <=> Arsenate [cytosol] + H+ [cytosol]

107. Arsenate transporter via sodium antiport (periplasm)
   Arsenate [cytosol] + Sodium [periplasm] => Sodium [cytosol] + Arsenate [periplasm]
   Genes: WP_075220835.1

108. L-cysteine uptake via ABC system (periplasm), EC 3.6.3.21
   ATP [cytosol] + H2O [cytosol] + L-Cysteine [periplasm] => ADP [cytosol] + L-Cysteine [cytosol] + H+ [cytosol] + Phosphate [cytosol]
   Genes: WP_075219076.1 and WP_075219150.1 and WP_075220064.1

109. L-cysteine export via facilitated transport
   L-Cysteine [cytosol] => L-Cysteine [periplasm]
   Genes: WP_083659941.1 or WP_083660101.1

110. D-arabinose transport via proton symport (periplasm)
   H+ [periplasm] + D Arabinose [periplasm] => H+ [cytosol] + D Arabinose [cytosol]
   Genes: WP_075220444.1

111. D-arabinose transport via proton antiport (periplasm)
   H+ [periplasm] + D Arabinose [cytosol] => H+ [cytosol] + D Arabinose [periplasm]
   Genes: WP_075220133.1 or WP_075222669.1

112. Glutathione export via ABC system (cytoplasm to periplasm)
   ATP [cytosol] + Reduced glutathione [cytosol] + H2O [cytosol] => ADP [cytosol] + H+ [cytosol] + Phosphate [cytosol] + Reduced glutathione [periplasm]

113. Reduced glutathione via ABC system (periplasm)
   ATP [cytosol] + H2O [cytosol] + Reduced glutathione [periplasm] => ADP [cytosol] + Reduced glutathione [cytosol] + H+ [cytosol] + Phosphate [cytosol]
   Genes: (WP_075221440.1 and WP_075221701.1 and WP_075222644.1 and WP_083660215.1) or (WP_075221701.1 and WP_075222641.1 and WP_075222644.1 and WP_083660215.1)

114. Indole transport via proton symport, irreversible (periplasm)
   H+ [cytosol] + Indole [cytosol] => H+ [periplasm] + Indole [periplasm]
   Genes: WP_083659930.1 or (WP_075221848.1 and WP_083659930.1) or (WP_075221599.1 and WP_075221848.1 and WP_083659930.1)

115. Indole transport via proton symport, reversible (periplasm)
   H+ [periplasm] + Indole [periplasm] <=> H+ [cytosol] + Indole [cytosol]

116. L-lysine transport via ABC system (periplasm), EC 3.6.3.21
   ATP [cytosol] + H2O [cytosol] + L-Lysine [periplasm] => ADP [cytosol] + H+ [cytosol] + L-Lysine [cytosol] + Phosphate [cytosol]
   Genes: WP_075219735.1 and WP_075220064.1 and WP_075220863.1 and WP_075221622.1

117. L-lysine transport out via proton antiport (cytoplasm to periplasm)
   L-Lysine [cytosol] + H+ [periplasm] => H+ [cytosol] + L-Lysine [periplasm]
   Genes: WP_075221988.1

118. Melibiose transport in via symport (periplasm)
   H+ [periplasm] + Melibiose [periplasm] => H+ [cytosol] + Melibiose [cytosol]

119. Melibiose transport in via antiport (periplasm)
   Melibiose [cytosol] + H+ [periplasm] => H+ [cytosol] + Melibiose [periplasm]
   Genes: WP_075220133.1 or WP_075221036.1

120. Spermidine transport via ABC system (periplasm), EC 3.6.3.31
   ATP [cytosol] + H2O [cytosol] + Spermidine [periplasm] => ADP [cytosol] + H+ [cytosol] + Phosphate [cytosol] + Spermidine [cytosol]
   Genes: WP_075220019.1 and WP_075220020.1 and WP_075220022.1 and WP_083549903.1

121. Spermidine transport out via proton antiport (periplasm)
   Spermidine [cytosol] + H+ [periplasm] => H+ [cytosol] + Spermidine [periplasm]
   Genes: WP_075220990.1